Organism: Saccharobesus litoralis. Proteins placed by automatic annotation (unreviewed entries).

Sub-pathway: phosphatidylglycerol from CDP-diacylglycerol
Step 2 of 2: phosphatidylglycerophosphatase (EC 3.1.3.27). Genes: C2869_14615 (A0A2S0VTR2)
  a 1,2-diacyl-sn-glycero-3-phospho-(1'-sn-glycero-3'-phosphate) + H2O = a 1,2-diacyl-sn-glycero-3-phospho-(1'-sn-glycerol) + phosphate [RHEA:33751]

Pathway: phosphatidylglycerol biosynthesis (phospholipid metabolism) in Saccharobesus litoralis.
